# Acarbose and validamycin biosynthesis - Janibacter sp. YB324
KEGG pathway jay00525
Organism: Janibacter sp. YB324 (Prokaryotes > Bacteria > Actinomycetota > Janibacter)
The steps and any description are KEGG's general ones. This genome's genes are matched to them by orthology.
Only part of this genome's gene assignments is listed here.
Class: Metabolism > Biosynthesis of other secondary metabolites

Reactions
- D-Glucose 1-phosphate => dTDP-glucose. dTTP + D-Glucose 1-phosphate <=> Diphosphate + dTDP-glucose (R02328, EC 2.7.7.24). Catalysed by glucose-1-phosphate thymidylyltransferase: rfbA (H7A72_04005).
- dTDP-glucose => dTDP-4-oxo-6-deoxy-D-glucose. dTDP-glucose <=> dTDP-4-oxo-6-deoxy-D-glucose + H2O (R06513, EC 4.2.1.46). Catalysed by dTDP-glucose 4,6-dehydratase: rfbB (H7A72_04025).
